# AHYPO_007234 targets

Organism: Amaranthus hypochondriacus
Source: PlantRegMap
Method: promoter scan with the factor's binding motif, no further support

Genes with the motif in their promoter (891):
AHYPO_000020, AHYPO_000075, AHYPO_000095, AHYPO_000101, AHYPO_000102, AHYPO_000114, AHYPO_000118, AHYPO_000145, AHYPO_000192, AHYPO_000226, AHYPO_000381, AHYPO_000388, AHYPO_000390, AHYPO_000412, AHYPO_000420, AHYPO_000432, AHYPO_000442, AHYPO_000473, AHYPO_000492, AHYPO_000519, AHYPO_000536, AHYPO_000587, AHYPO_000602, AHYPO_000603, AHYPO_000609,
AHYPO_000638, AHYPO_000643, AHYPO_000675, AHYPO_000681, AHYPO_000690, AHYPO_000792, AHYPO_000856, AHYPO_000858, AHYPO_000915, AHYPO_000937, AHYPO_000949, AHYPO_000951, AHYPO_000963, AHYPO_000971, AHYPO_000978, AHYPO_000995, AHYPO_001056, AHYPO_001057, AHYPO_001068, AHYPO_001107, AHYPO_001108, AHYPO_001135, AHYPO_001137, AHYPO_001196, AHYPO_001213,
AHYPO_001214, AHYPO_001276, AHYPO_001293, AHYPO_001302, AHYPO_001365, AHYPO_001369, AHYPO_001389, AHYPO_001399, AHYPO_001450, AHYPO_001469, AHYPO_001489, AHYPO_001508, AHYPO_001578, AHYPO_001619, AHYPO_001661, AHYPO_001682, AHYPO_001699, AHYPO_001719, AHYPO_001734, AHYPO_001747, AHYPO_001789, AHYPO_001804, AHYPO_001806, AHYPO_001811, AHYPO_001835,
AHYPO_001870, AHYPO_001873, AHYPO_001883, AHYPO_001907, AHYPO_001921, AHYPO_001946, AHYPO_001950, AHYPO_001954, AHYPO_001968, AHYPO_001988, AHYPO_002041, AHYPO_002103, AHYPO_002114, AHYPO_002130, AHYPO_002170, AHYPO_002177, AHYPO_002203, AHYPO_002207, AHYPO_002223, AHYPO_002228, AHYPO_002247, AHYPO_002253, AHYPO_002292, AHYPO_002344, AHYPO_002356,
AHYPO_002360, AHYPO_002380, AHYPO_002387, AHYPO_002421, AHYPO_002422, AHYPO_002427, AHYPO_002455, AHYPO_002460, AHYPO_002487, AHYPO_002488, AHYPO_002495, AHYPO_002576, AHYPO_002579, AHYPO_002624, AHYPO_002635, AHYPO_002645, AHYPO_002731, AHYPO_002733, AHYPO_002737, AHYPO_002779, AHYPO_002780, AHYPO_002793, AHYPO_002826, AHYPO_002836, AHYPO_002911,
AHYPO_002947, AHYPO_002975, AHYPO_003009, AHYPO_003034, AHYPO_003047, AHYPO_003053, AHYPO_003111, AHYPO_003155, AHYPO_003239, AHYPO_003246, AHYPO_003250, AHYPO_003253, AHYPO_003260, AHYPO_003345, AHYPO_003401, AHYPO_003415, AHYPO_003416, AHYPO_003439, AHYPO_003447, AHYPO_003470, AHYPO_003518, AHYPO_003520, AHYPO_003560, AHYPO_003572, AHYPO_003625,
AHYPO_003689, AHYPO_003720, AHYPO_003758, AHYPO_003775, AHYPO_003776, AHYPO_003805, AHYPO_003861, AHYPO_003868, AHYPO_003949, AHYPO_003968, AHYPO_003969, AHYPO_003971, AHYPO_003981, AHYPO_004014, AHYPO_004038, AHYPO_004076, AHYPO_004129, AHYPO_004130, AHYPO_004191, AHYPO_004286, AHYPO_004335, AHYPO_004365, AHYPO_004401, AHYPO_004455, AHYPO_004472,
AHYPO_004478, AHYPO_004570, AHYPO_004626, AHYPO_004628, AHYPO_004629, AHYPO_004654, AHYPO_004655, AHYPO_004797, AHYPO_004801, AHYPO_004835, AHYPO_004836, AHYPO_004841, AHYPO_004869, AHYPO_004885, AHYPO_004893, AHYPO_004914, AHYPO_004946, AHYPO_005088, AHYPO_005210, AHYPO_005223, AHYPO_005245, AHYPO_005286, AHYPO_005289, AHYPO_005346, AHYPO_005352,
AHYPO_005399, AHYPO_005423, AHYPO_005441, AHYPO_005478, AHYPO_005481, AHYPO_005518, AHYPO_005598, AHYPO_005650, AHYPO_005651, AHYPO_005687, AHYPO_005702, AHYPO_005763, AHYPO_005806, AHYPO_005847, AHYPO_005923, AHYPO_005927, AHYPO_005929, AHYPO_005932, AHYPO_005949, AHYPO_005961, AHYPO_005989, AHYPO_005992, AHYPO_005998, AHYPO_006022, AHYPO_006051,
AHYPO_006150, AHYPO_006158, AHYPO_006203, AHYPO_006216, AHYPO_006220, AHYPO_006235, AHYPO_006258, AHYPO_006275, AHYPO_006305, AHYPO_006308, AHYPO_006311, AHYPO_006333, AHYPO_006339, AHYPO_006342, AHYPO_006350, AHYPO_006378, AHYPO_006428, AHYPO_006472, AHYPO_006523, AHYPO_006528, AHYPO_006578, AHYPO_006610, AHYPO_006614, AHYPO_006631, AHYPO_006652,
AHYPO_006694, AHYPO_006751, AHYPO_006762, AHYPO_006767, AHYPO_006832, AHYPO_006855, AHYPO_006880, AHYPO_006909, AHYPO_006954, AHYPO_006973, AHYPO_006980, AHYPO_007016, AHYPO_007059, AHYPO_007130, AHYPO_007163, AHYPO_007176, AHYPO_007177, AHYPO_007260, AHYPO_007315, AHYPO_007318, AHYPO_007350, AHYPO_007413, AHYPO_007426, AHYPO_007438, AHYPO_007501,
AHYPO_007597, AHYPO_007629, AHYPO_007679, AHYPO_007681, AHYPO_007692, AHYPO_007710, AHYPO_007739, AHYPO_007740, AHYPO_007801, AHYPO_007818, AHYPO_007827, AHYPO_007892, AHYPO_007992, AHYPO_008068, AHYPO_008109, AHYPO_008115, AHYPO_008139, AHYPO_008176, AHYPO_008187, AHYPO_008195, AHYPO_008203, AHYPO_008247, AHYPO_008250, AHYPO_008281, AHYPO_008284,
AHYPO_008408, AHYPO_008426, AHYPO_008442, AHYPO_008460, AHYPO_008550, AHYPO_008558, AHYPO_008592, AHYPO_008731, AHYPO_008808, AHYPO_008819, AHYPO_008850, AHYPO_008948, AHYPO_008999, AHYPO_009022, AHYPO_009034, AHYPO_009062, AHYPO_009069, AHYPO_009108, AHYPO_009110, AHYPO_009124, AHYPO_009165, AHYPO_009169, AHYPO_009171, AHYPO_009172, AHYPO_009177,
AHYPO_009225, AHYPO_009236, AHYPO_009250, AHYPO_009288, AHYPO_009299, AHYPO_009332, AHYPO_009401, AHYPO_009417, AHYPO_009433, AHYPO_009438, AHYPO_009439, AHYPO_009515, AHYPO_009518, AHYPO_009580, AHYPO_009626, AHYPO_009633, AHYPO_009727, AHYPO_009737, AHYPO_009743, AHYPO_009745, AHYPO_009785, AHYPO_009898, AHYPO_009900, AHYPO_009904, AHYPO_009965,
AHYPO_009966, AHYPO_009969, AHYPO_010039, AHYPO_010040, AHYPO_010062, AHYPO_010104, AHYPO_010114, AHYPO_010117, AHYPO_010161, AHYPO_010175, AHYPO_010188, AHYPO_010207, AHYPO_010212, AHYPO_010263, AHYPO_010377, AHYPO_010390, AHYPO_010396, AHYPO_010398, AHYPO_010437, AHYPO_010482, AHYPO_010516, AHYPO_010538, AHYPO_010576, AHYPO_010600, AHYPO_010611,
AHYPO_010615, AHYPO_010638, AHYPO_010644, AHYPO_010653, AHYPO_010691, AHYPO_010738, AHYPO_010778, AHYPO_010839, AHYPO_010855, AHYPO_010921, AHYPO_010946, AHYPO_010951, AHYPO_010967, AHYPO_010977, AHYPO_011065, AHYPO_011074, AHYPO_011110, AHYPO_011114, AHYPO_011133, AHYPO_011160, AHYPO_011219, AHYPO_011247, AHYPO_011265, AHYPO_011298, AHYPO_011327,
AHYPO_011358, AHYPO_011399, AHYPO_011414, AHYPO_011426, AHYPO_011455, AHYPO_011460, AHYPO_011466, AHYPO_011477, AHYPO_011489, AHYPO_011504, AHYPO_011576, AHYPO_011623, AHYPO_011643, AHYPO_011644, AHYPO_011652, AHYPO_011727, AHYPO_011744, AHYPO_011802, AHYPO_011852, AHYPO_011907, AHYPO_011933, AHYPO_012046, AHYPO_012099, AHYPO_012123, AHYPO_012145,
AHYPO_012148, AHYPO_012149, AHYPO_012160, AHYPO_012210, AHYPO_012213, AHYPO_012341, AHYPO_012371, AHYPO_012398, AHYPO_012422, AHYPO_012442, AHYPO_012449, AHYPO_012459, AHYPO_012493, AHYPO_012571, AHYPO_012604, AHYPO_012645, AHYPO_012682, AHYPO_012710, AHYPO_012713, AHYPO_012723, AHYPO_012755, AHYPO_012767, AHYPO_012793, AHYPO_012835, AHYPO_012883,
AHYPO_012891, AHYPO_012899, AHYPO_012928, AHYPO_013085, AHYPO_013091, AHYPO_013092, AHYPO_013094, AHYPO_013095, AHYPO_013151, AHYPO_013169, AHYPO_013175, AHYPO_013184, AHYPO_013193, AHYPO_013236, AHYPO_013261, AHYPO_013267, AHYPO_013285, AHYPO_013302, AHYPO_013306, AHYPO_013320, AHYPO_013323, AHYPO_013325, AHYPO_013352, AHYPO_013431, AHYPO_013478,
AHYPO_013490, AHYPO_013568, AHYPO_013599, AHYPO_013614, AHYPO_013654, AHYPO_013694, AHYPO_013702, AHYPO_013712, AHYPO_013740, AHYPO_013756, AHYPO_013758, AHYPO_013764, AHYPO_013830, AHYPO_013832, AHYPO_013855, AHYPO_013861, AHYPO_013893, AHYPO_013909, AHYPO_013929, AHYPO_013973, AHYPO_013994, AHYPO_014030, AHYPO_014051, AHYPO_014062, AHYPO_014095,
AHYPO_014103, AHYPO_014162, AHYPO_014230, AHYPO_014255, AHYPO_014259, AHYPO_014270, AHYPO_014272, AHYPO_014289, AHYPO_014293, AHYPO_014327, AHYPO_014361, AHYPO_014363, AHYPO_014376, AHYPO_014396, AHYPO_014402, AHYPO_014412, AHYPO_014444, AHYPO_014456, AHYPO_014483, AHYPO_014484, AHYPO_014528, AHYPO_014564, AHYPO_014566, AHYPO_014582, AHYPO_014647,
AHYPO_014650, AHYPO_014680, AHYPO_014748, AHYPO_014778, AHYPO_014786, AHYPO_014793, AHYPO_014798, AHYPO_014852, AHYPO_014859, AHYPO_014879, AHYPO_014886, AHYPO_014904, AHYPO_014915, AHYPO_014958, AHYPO_014980, AHYPO_015032, AHYPO_015034, AHYPO_015039, AHYPO_015048, AHYPO_015079, AHYPO_015099, AHYPO_015113, AHYPO_015128, AHYPO_015131, AHYPO_015165,
AHYPO_015177, AHYPO_015183, AHYPO_015205, AHYPO_015209, AHYPO_015373, AHYPO_015379, AHYPO_015422, AHYPO_015436, AHYPO_015443, AHYPO_015449, AHYPO_015479, AHYPO_015481, AHYPO_015483, AHYPO_015568, AHYPO_015674, AHYPO_015720, AHYPO_015753, AHYPO_015770, AHYPO_015803, AHYPO_015819, AHYPO_015821, AHYPO_015903, AHYPO_015904, AHYPO_015945, AHYPO_015948,
AHYPO_015960, AHYPO_016002, AHYPO_016034, AHYPO_016045, AHYPO_016083, AHYPO_016117, AHYPO_016119, AHYPO_016122, AHYPO_016127, AHYPO_016174, AHYPO_016197, AHYPO_016255, AHYPO_016258, AHYPO_016282, AHYPO_016283, AHYPO_016286, AHYPO_016288, AHYPO_016291, AHYPO_016397, AHYPO_016520, AHYPO_016543, AHYPO_016564, AHYPO_016586, AHYPO_016602, AHYPO_016640,
AHYPO_016660, AHYPO_016734, AHYPO_016736, AHYPO_016742, AHYPO_016744, AHYPO_016759, AHYPO_016833, AHYPO_016861, AHYPO_016863, AHYPO_016871, AHYPO_016883, AHYPO_016884, AHYPO_016905, AHYPO_016954, AHYPO_016966, AHYPO_016991, AHYPO_017000, AHYPO_017026, AHYPO_017035, AHYPO_017050, AHYPO_017073, AHYPO_017076, AHYPO_017084, AHYPO_017105, AHYPO_017106,
AHYPO_017107, AHYPO_017116, AHYPO_017121, AHYPO_017141, AHYPO_017155, AHYPO_017161, AHYPO_017216, AHYPO_017262, AHYPO_017263, AHYPO_017265, AHYPO_017269, AHYPO_017308, AHYPO_017337, AHYPO_017398, AHYPO_017405, AHYPO_017410, AHYPO_017417, AHYPO_017419, AHYPO_017421, AHYPO_017433, AHYPO_017453, AHYPO_017491, AHYPO_017545, AHYPO_017546, AHYPO_017555,
AHYPO_017564, AHYPO_017572, AHYPO_017614, AHYPO_017626, AHYPO_017637, AHYPO_017649, AHYPO_017654, AHYPO_017655, AHYPO_017659, AHYPO_017663, AHYPO_017678, AHYPO_017684, AHYPO_017687, AHYPO_017707, AHYPO_017740, AHYPO_017840, AHYPO_017878, AHYPO_017903, AHYPO_017906, AHYPO_017916, AHYPO_017978, AHYPO_017995, AHYPO_018015, AHYPO_018018, AHYPO_018059,
AHYPO_018061, AHYPO_018087, AHYPO_018112, AHYPO_018126, AHYPO_018159, AHYPO_018180, AHYPO_018189, AHYPO_018220, AHYPO_018267, AHYPO_018286, AHYPO_018413, AHYPO_018484, AHYPO_018494, AHYPO_018516, AHYPO_018597, AHYPO_018604, AHYPO_018608, AHYPO_018615, AHYPO_018627, AHYPO_018631, AHYPO_018664, AHYPO_018665, AHYPO_018681, AHYPO_018686, AHYPO_018695,
AHYPO_018696, AHYPO_018712, AHYPO_018746, AHYPO_018821, AHYPO_018849, AHYPO_018874, AHYPO_018923, AHYPO_018924, AHYPO_018952, AHYPO_018953, AHYPO_019036, AHYPO_019055, AHYPO_019060, AHYPO_019072, AHYPO_019074, AHYPO_019101, AHYPO_019105, AHYPO_019130, AHYPO_019159, AHYPO_019160, AHYPO_019164, AHYPO_019245, AHYPO_019255, AHYPO_019282, AHYPO_019293,
AHYPO_019303, AHYPO_019320, AHYPO_019329, AHYPO_019382, AHYPO_019402, AHYPO_019423, AHYPO_019427, AHYPO_019431, AHYPO_019506, AHYPO_019511, AHYPO_019549, AHYPO_019567, AHYPO_019658, AHYPO_019662, AHYPO_019696, AHYPO_019700, AHYPO_019705, AHYPO_019713, AHYPO_019766, AHYPO_019794, AHYPO_019799, AHYPO_019871, AHYPO_019928, AHYPO_019929, AHYPO_019931,
AHYPO_019932, AHYPO_019951, AHYPO_019958, AHYPO_019961, AHYPO_020048, AHYPO_020090, AHYPO_020096, AHYPO_020124, AHYPO_020136, AHYPO_020170, AHYPO_020190, AHYPO_020219, AHYPO_020230, AHYPO_020236, AHYPO_020240, AHYPO_020251, AHYPO_020257, AHYPO_020372, AHYPO_020447, AHYPO_020460, AHYPO_020497, AHYPO_020498, AHYPO_020501, AHYPO_020502, AHYPO_020513,
AHYPO_020554, AHYPO_020585, AHYPO_020609, AHYPO_020630, AHYPO_020631, AHYPO_020634, AHYPO_020674, AHYPO_020689, AHYPO_020718, AHYPO_020727, AHYPO_020876, AHYPO_020883, AHYPO_020919, AHYPO_020949, AHYPO_020954, AHYPO_020973, AHYPO_021017, AHYPO_021048, AHYPO_021063, AHYPO_021075, AHYPO_021095, AHYPO_021132, AHYPO_021145, AHYPO_021170, AHYPO_021253,
AHYPO_021275, AHYPO_021279, AHYPO_021326, AHYPO_021333, AHYPO_021346, AHYPO_021348, AHYPO_021361, AHYPO_021363, AHYPO_021384, AHYPO_021403, AHYPO_021439, AHYPO_021456, AHYPO_021465, AHYPO_021518, AHYPO_021527, AHYPO_021533, AHYPO_021537, AHYPO_021542, AHYPO_021543, AHYPO_021554, AHYPO_021579, AHYPO_021589, AHYPO_021600, AHYPO_021606, AHYPO_021623,
AHYPO_021640, AHYPO_021656, AHYPO_021659, AHYPO_021667, AHYPO_021681, AHYPO_021705, AHYPO_021725, AHYPO_021753, AHYPO_021789, AHYPO_021810, AHYPO_021831, AHYPO_021841, AHYPO_021903, AHYPO_021925, AHYPO_022017, AHYPO_022031, AHYPO_022129, AHYPO_022144, AHYPO_022147, AHYPO_022160, AHYPO_022177, AHYPO_022189, AHYPO_022236, AHYPO_022237, AHYPO_022252,
AHYPO_022273, AHYPO_022350, AHYPO_022360, AHYPO_022435, AHYPO_022462, AHYPO_022465, AHYPO_022490, AHYPO_022506, AHYPO_022515, AHYPO_022523, AHYPO_022544, AHYPO_022549, AHYPO_022555, AHYPO_022584, AHYPO_022612, AHYPO_022629, AHYPO_022646, AHYPO_022661, AHYPO_022664, AHYPO_022688, AHYPO_022712, AHYPO_022729, AHYPO_022735, AHYPO_022755, AHYPO_022762,
AHYPO_022782, AHYPO_022825, AHYPO_022833, AHYPO_022834, AHYPO_022869, AHYPO_022876, AHYPO_022880, AHYPO_022885, AHYPO_022931, AHYPO_022932, AHYPO_022975, AHYPO_022983, AHYPO_022993, AHYPO_022996, AHYPO_023001, AHYPO_023013
